Organism: Natronincola peptidivorans. Proteins placed by automatic annotation (unreviewed entries).

Member: UDP-glucose 4-epimerase (EC 5.1.3.2). Genes: SAMN05660297_01457 (A0A1I0BWS8)
  UDP-alpha-D-glucose = UDP-alpha-D-galactose [RHEA:22168]

Pathway: galactose metabolism (carbohydrate metabolism) in Natronincola peptidivorans.
